Protein homeostasis > ubiquitin-proteasome system > ubiquitin-fold protein conjugation > Cullin-based ubiquitylation complexes > CUL3-BTB E3 ubiquitin ligase complexes > BTB/POZ substrate adaptor activities > substate adaptor (LRB)
Utricularia gibba, MapMan bin assignment (PLAZA 5.0)

Identifier: 19.2.2.8.2.2.2
Parent bin: Protein homeostasis > ubiquitin-proteasome system > ubiquitin-fold protein conjugation > Cullin-based ubiquitylation complexes > CUL3-BTB E3 ubiquitin ligase complexes > BTB/POZ substrate adaptor activities

Genes assigned to this bin (4):
unitig_22.g6729, unitig_26.g9699, unitig_749.g13403, unitig_8.g3341
